fructan degradation

Organism: Hordeum vulgare subsp. vulgare
Source: BarleyCyc enzyme list, placed on PMN pathways by enzyme name (computationally predicted pathway/genome database)

Identifier: PWY-862
Synonyms: fructan mobilization
Pathway class: Sugar Biosynthesis; Polysaccharide Degradation
Expected taxonomic range: Embryophyta
Evidence in the reference record: computational

Summary (from the reference record of this pathway):
Fructans are soluble linear or branched polymers of fructose that have β-2,1- or β-2,6-linkage. They are among the few abundant storage carbohydrates in plants and are accumulated in roots, tubers, bulbs, stems, leaves, and seeds. In addition to their function as storage carbohydrates, fructans may have functions involved in drought and cold tolerance. Fructans are mobilized (or degraded) to fructose in the vacuole where they were initially accumulated. In plants, the degradation of fructans is catalyzed by fructan 1-exohydrolase which hydrolyzes the β-2,1-linkages and /or fructan 6-exohydrolase which hydrolyzes the β-2,6-linkages. The released fructose re-enters cell metabolism in the cytosol. Defoliation of grasses by grazing, mowing and cutting requires that they rejuvenate and regrow for survival. This kind of regrowth is a poorly understood phenomenon; temperate grasses which accumulate fructans, when defoliated induce the activity of fructan exohydrolases. This enzyme degrades fructans to provide the carbon source for regrowth [PMID 21317211]

Steps:
1. a levan + H2O => D-fructofuranose + sucrose (EC 3.2.1.-; RXN-12220)
   no enzyme is linked to this step in the database
2. 6G,6-kestotetraose + H2O <=> 6G-kestotriose + D-fructose (EC 3.2.1.-; RXN-1863)
   no enzyme is linked to this step in the database
3. 1-kestotriose + H2O => D-fructofuranose + sucrose (EC 3.2.1.80; RXN-1841)
   enzyme: fructan 1-exohydrolase, encoded by HORVU.MOREX.r3.3HG0326240

Genes (1): HORVU.MOREX.r3.3HG0326240
